Coenzyme A biosynthesis in Leptospira terpstrae serovar Hualin str. LT 11-33 = ATCC 700639

Class: Cofactor biosynthesis. Proteins placed by automatic annotation (unreviewed entries).

Sub-pathway: CoA from (R)-pantothenate
Step 1 of 5: pantothenate kinase (EC 2.7.1.33). Genes: coaX (LEP1GSC203_3485, N1W100)
  (R)-pantothenate + ATP = (R)-4'-phosphopantothenate + ADP + H(+) [RHEA:16373]
Step 4 of 5: pantetheine-phosphate adenylyltransferase (EC 2.7.7.3). Genes: coaD (LEP1GSC203_3205, N1VT42)
  (R)-4'-phosphopantetheine + ATP + H(+) = 3'-dephospho-CoA + diphosphate [RHEA:19801]
Step 5 of 5: dephospho-CoA kinase (EC 2.7.1.24). Genes: coaE (LEP1GSC203_1842, N1VW77)
  3'-dephospho-CoA + ATP = ADP + CoA + H(+) [RHEA:18245]
